A KEGG organism pathway
Organism: Polistes fuscatus (common paper wasp) (Eukaryotes > Animals > Insects > Hymenoptera)
The steps and any description are KEGG's general ones. This genome's genes are matched to them by orthology.

## Reaction sequence 1
Step 1: GTP => Formamidopyrimidine nucleoside triphosphate. GTP + H2O <=> Formamidopyrimidine nucleoside triphosphate (R00428, EC 3.5.4.16). Catalysed by GTP cyclohydrolase IA: Pu (122522352).
Step 2: Formamidopyrimidine nucleoside triphosphate => 2,5-Diaminopyrimidine nucleoside triphosphate. Formamidopyrimidine nucleoside triphosphate + H2O <=> 2,5-Diaminopyrimidine nucleoside triphosphate + Formate (R05046, EC 3.5.4.16). Catalysed by GTP cyclohydrolase IA: Pu.
Step 3: 2,5-Diaminopyrimidine nucleoside triphosphate <=> 2,5-Diamino-6-(5'-triphosphoryl-3',4'-trihydroxy-2'-oxopentyl)-amino-4-oxopyrimidine (R05048, EC 3.5.4.16). Catalysed by GTP cyclohydrolase IA: Pu.
Step 4: 2,5-Diamino-6-(5'-triphosphoryl-3',4'-trihydroxy-2'-oxopentyl)-amino-4-oxopyrimidine => 7,8-Dihydroneopterin 3'-triphosphate. 7,8-Dihydroneopterin 3'-triphosphate + H2O <=> 2,5-Diamino-6-(5'-triphosphoryl-3',4'-trihydroxy-2'-oxopentyl)-amino-4-oxopyrimidine (R04639, EC 3.5.4.16). Catalysed by GTP cyclohydrolase IA: Pu.
Step 5: 7,8-Dihydroneopterin 3'-triphosphate => 6-Pyruvoyltetrahydropterin. 7,8-Dihydroneopterin 3'-triphosphate <=> 6-Pyruvoyltetrahydropterin + Triphosphate (R04286, EC 4.2.3.12). Catalysed by 6-pyruvoyltetrahydropterin/6-carboxytetrahydropterin synthase: purple (122521917).
Step 6: 6-Pyruvoyltetrahydropterin => Tetrahydrobiopterin. Tetrahydrobiopterin + 2 NADP+ <=> 6-Pyruvoyltetrahydropterin + 2 NADPH + 2 H+ (R08208, EC 1.1.1.153). Catalysed by sepiapterin reductase: Sptr (122524285).

## Reaction sequence 2
Step 1: GTP => (8S)-3',8-Cyclo-7,8-dihydroguanosine 5'-triphosphate. GTP + S-Adenosyl-L-methionine + Reduced acceptor <=> (8S)-3',8-Cyclo-7,8-dihydroguanosine 5'-triphosphate + 5'-Deoxyadenosine + L-Methionine + Acceptor (R09394, EC 4.1.99.22). Catalysed by GTP 3',8-cyclase / cyclic pyranopterin monophosphate synthase: Mocs1 (122518254).
Step 2: (8S)-3',8-Cyclo-7,8-dihydroguanosine 5'-triphosphate => Precursor Z. (8S)-3',8-Cyclo-7,8-dihydroguanosine 5'-triphosphate + H2O <=> Precursor Z + Diphosphate (R11372, EC 4.6.1.17). Catalysed by GTP 3',8-cyclase / cyclic pyranopterin monophosphate synthase: Mocs1.
Step 3: Precursor Z => Molybdopterin. Precursor Z + 2 Thiocarboxy-[sulfur-carrier protein] <=> Molybdopterin + 2 Sulfur-carrier protein (R09395, EC 2.8.1.12). Catalysed by molybdopterin synthase catalytic subunit: Mocs2B (122519954).
Step 4: Molybdopterin => Adenylated molybdopterin. ATP + Molybdopterin <=> Diphosphate + Adenylated molybdopterin (R09726, EC 2.7.7.75). Catalysed by gephyrin: cin (122524917).
Step 5: Adenylated molybdopterin => Molybdoenzyme molybdenum cofactor. Adenylated molybdopterin + Molybdate <=> Molybdoenzyme molybdenum cofactor + AMP + H2O (R09735, EC 2.10.1.1). Catalysed by gephyrin: cin.

## Reaction sequence 3 (genes listed for only part of it)
Step 1: GTP => Formamidopyrimidine nucleoside triphosphate. Reaction R00428 (Pu), as in step 1 of reaction sequence 1.
Step 2: Formamidopyrimidine nucleoside triphosphate => 2,5-Diaminopyrimidine nucleoside triphosphate. Reaction R05046 (Pu), as in step 2 of reaction sequence 1.
Step 3: 2,5-Diaminopyrimidine nucleoside triphosphate => 2,5-Diamino-6-(5'-triphosphoryl-3',4'-trihydroxy-2'-oxopentyl)-amino-4-oxopyrimidine. Reaction R05048 (Pu), as in step 3 of reaction sequence 1.
Step 4: 2,5-Diamino-6-(5'-triphosphoryl-3',4'-trihydroxy-2'-oxopentyl)-amino-4-oxopyrimidine => 7,8-Dihydroneopterin 3'-triphosphate. Reaction R04639 (Pu), as in step 4 of reaction sequence 1.
Step 5: 7,8-Dihydroneopterin 3'-triphosphate => Dihydroneopterin phosphate. Reaction R04638. No gene is listed for this step.
Step 6: Dihydroneopterin phosphate => 7,8-Dihydroneopterin. Reaction R04621. No gene is listed for this step.
- Alternative to steps 5-6: 7,8-Dihydroneopterin 3'-triphosphate => 7,8-Dihydroneopterin. 7,8-Dihydroneopterin 3'-triphosphate + 3 H2O <=> 7,8-Dihydroneopterin + 3 Orthophosphate (R04620, EC 3.1.3.1). Catalysed by alkaline phosphatase: 122515927, 122517033, Alp12 (122526262).
Step 7: 7,8-Dihydroneopterin => 6-(Hydroxymethyl)-7,8-dihydropterin. Reaction R03504. No gene is listed for this step.
Step 8: 6-(Hydroxymethyl)-7,8-dihydropterin => 6-Hydroxymethyl-7,8-dihydropterin diphosphate. Reaction R03503. No gene is listed for this step.
Step 9: From the product of step 7: 6-(Hydroxymethyl)-7,8-dihydropterin => Dihydropteroate. Reaction R03066. No gene is listed for this step.
Step 10: From the product of step 8: 6-Hydroxymethyl-7,8-dihydropterin diphosphate => Dihydropteroate. Reaction R03067. No gene is listed for this step.
Step 11: Dihydropteroate => Dihydrofolate. ATP + Dihydropteroate + L-Glutamate <=> ADP + Orthophosphate + Dihydrofolate (R02237, EC 6.3.2.17). Catalysed by folylpolyglutamate synthase: Fpgs1 (122514906).
Step 12: Dihydrofolate <=> Tetrahydrofolate. Tetrahydrofolate + NAD+ <=> Dihydrofolate + NADH + H+ (R00936, EC 1.5.1.3). Catalysed by dihydrofolate reductase: Dhfr (122518779). Alternatively: Tetrahydrofolate + NADP+ <=> Dihydrofolate + NADPH + H+ (R00939, EC 1.5.1.3). Catalysed by dihydrofolate reductase: Dhfr.

## Further reactions
- 7,8-Dihydroneopterin 3'-triphosphate => 6-Carboxy-5,6,7,8-tetrahydropterin. 7,8-Dihydroneopterin 3'-triphosphate + H2O <=> 6-Carboxy-5,6,7,8-tetrahydropterin + Acetaldehyde + Triphosphate (R09959, EC 4.1.2.50). Catalysed by 6-pyruvoyltetrahydropterin/6-carboxytetrahydropterin synthase: purple.
- Dihydrofolate <=> Folate. Dihydrofolate + NAD+ <=> Folate + NADH + H+ (R02235, EC 1.5.1.3). Catalysed by dihydrofolate reductase: Dhfr.
- Folate => Tetrahydrofolate. Tetrahydrofolate + 2 NAD+ <=> Folate + 2 NADH + 2 H+ (R00937, EC 1.5.1.3). Catalysed by dihydrofolate reductase: Dhfr.
- Tetrahydrofolate <=> THF-L-glutamate. ATP + Tetrahydrofolate + L-Glutamate <=> ADP + Orthophosphate + THF-L-glutamate (R00942, EC 6.3.2.17). Catalysed by folylpolyglutamate synthase: Fpgs1.
- Folate => Tetrahydrofolate. Tetrahydrofolate + 2 NADP+ <=> Folate + 2 NADPH + 2 H+ (R00940, EC 1.5.1.3). Catalysed by dihydrofolate reductase: Dhfr.
- Dihydrofolate <=> Folate. Dihydrofolate + NADP+ <=> Folate + NADPH + H+ (R02236, EC 1.5.1.3). Catalysed by dihydrofolate reductase: Dhfr.
- 6-Pyruvoyltetrahydropterin => 6-Lactoyl-5,6,7,8-tetrahydropterin. 6-Lactoyl-5,6,7,8-tetrahydropterin + NADP+ <=> 6-Pyruvoyltetrahydropterin + NADPH + H+ (R04285, EC 1.1.1.184, 1.1.1.21). Catalysed by aldehyde reductase: 122515108, 122515311; carbonyl reductase 1: 122521985.
- 6-Lactoyl-5,6,7,8-tetrahydropterin => Tetrahydrobiopterin. Tetrahydrobiopterin + NADP+ <=> 6-Lactoyl-5,6,7,8-tetrahydropterin + NADPH + H+ (R01813, EC 1.1.1.153). Catalysed by sepiapterin reductase: Sptr.
- Tetrahydrobiopterin => 4a-Hydroxytetrahydrobiopterin. L-Phenylalanine + Tetrahydrobiopterin + Oxygen <=> L-Tyrosine + 4a-Hydroxytetrahydrobiopterin (R07211, EC 1.14.16.1). Catalysed by phenylalanine-4-hydroxylase: Hn (122526443).
- 4a-Hydroxytetrahydrobiopterin => Dihydrobiopterin. 4a-Hydroxytetrahydrobiopterin <=> Dihydrobiopterin + H2O (R04734, EC 4.2.1.96). Catalysed by 4a-hydroxytetrahydrobiopterin dehydratase: Pcd (122520141).
- Dihydrobiopterin <=> Tetrahydrobiopterin. Dihydrobiopterin + NADH + H+ <=> Tetrahydrobiopterin + NAD+ (R01793, EC 1.5.1.34). Catalysed by dihydropteridine reductase: Dhpr (122519906).
- Tetrahydrobiopterin => 4a-Hydroxytetrahydrobiopterin. L-Tyrosine + Tetrahydrobiopterin + Oxygen <=> 3,4-Dihydroxy-L-phenylalanine + 4a-Hydroxytetrahydrobiopterin (R07212, EC 1.14.16.2). Catalysed by tyrosine 3-monooxygenase: ple (122514164).
- Tetrahydrobiopterin => 4a-Hydroxytetrahydrobiopterin. L-Tryptophan + Tetrahydrobiopterin + Oxygen <=> 5-Hydroxy-L-tryptophan + 4a-Hydroxytetrahydrobiopterin (R07213, EC 1.14.16.4). Catalysed by tryptophan 5-monooxygenase: Trhn (122524389).
- Dihydrobiopterin <=> Tetrahydrobiopterin. Dihydrobiopterin + NADPH + H+ <=> Tetrahydrobiopterin + NADP+ (R01794, EC 1.5.1.34). Catalysed by dihydropteridine reductase: Dhpr.
- 7,8-Dihydrobiopterin => Tetrahydrobiopterin. Tetrahydrobiopterin + NADP+ <=> 7,8-Dihydrobiopterin + NADPH + H+ (R11765, EC 1.5.1.3). Catalysed by dihydrofolate reductase: Dhfr.
- Sepiapterin => 7,8-Dihydrobiopterin. 7,8-Dihydrobiopterin + NADP+ <=> Sepiapterin + NADPH + H+ (R02975, EC 1.1.1.153, 1.1.1.184). Catalysed by sepiapterin reductase: Sptr; carbonyl reductase 1: 122521985.
- 6-Pyruvoyltetrahydropterin => 6-(1'-Hydroxy-2'-oxopropyl)-tetrahydropterin. 6-(1'-Hydroxy-2'-oxopropyl)-tetrahydropterin + NADP+ <=> 6-Pyruvoyltetrahydropterin + NADPH + H+ (R11763, EC 1.1.1.153). Catalysed by sepiapterin reductase: Sptr.
- 6-(1'-Hydroxy-2'-oxopropyl)-tetrahydropterin => Tetrahydrobiopterin. Tetrahydrobiopterin + NADP+ <=> 6-(1'-Hydroxy-2'-oxopropyl)-tetrahydropterin + NADPH + H+ (R11764, EC 1.1.1.21). Catalysed by aldehyde reductase: 122515108, 122515311.
- Molybdoenzyme molybdenum cofactor => Thio-molybdenum cofactor. Molybdoenzyme molybdenum cofactor + L-Cysteine + Reduced acceptor + H+ <=> Thio-molybdenum cofactor + L-Alanine + H2O + Acceptor (R11583, EC 2.8.1.9). Catalysed by molybdenum cofactor sulfurtransferase: mal (122520974).
- THF-polyglutamate <=> THF-polyglutamate. ATP + THF-polyglutamate(n) + L-Glutamate <=> ADP + Orthophosphate + THF-polyglutamate(n+1) (R04241, EC 6.3.2.17). Catalysed by folylpolyglutamate synthase: Fpgs1.

This pathway is Folate biosynthesis - Polistes fuscatus (common paper wasp).
KEGG pathway pfuc00790
Class: Metabolism > Metabolism of cofactors and vitamins

## Modules complete in this genome
- Tetrahydrobiopterin biosynthesis, GTP => BH4 (M00842)
- Molybdenum cofactor biosynthesis, GTP => molybdenum cofactor (M00880)
